Organism: Gallus gallus

Receptors in cell-cell communication lists:
- TNFRSF1A: listed by ConnectomeDB2025; inferred from the human pair; PMID 21393509
- TNFRSF1B: listed by ConnectomeDB2025; inferred from the human pair; PMID 21393509

Ligand: GRN